Organism: Dysgonomonas gadei ATCC BAA-286
Category: Metabolite Pathway / Metabolic
Propagated by homology from SMP0001035

Reactions among these elements:
1. Hexanoyl-CoA + Hydrogen Ion + an oxidized electron-transfer flavoprotein  => Reduced electron-transfer flavoprotein + (2E)-Hexenoyl-CoA

Proteins:
Acetyl-coenzyme A synthetase; Ketosynthase; 3-hydroxybutyryl-CoA dehydrogenase

Genes in the diagram:
menB, HMPREF9455_00206, HMPREF9455_01469, HMPREF9455_03965, HMPREF9455_02573

Compounds and other labels in the diagram:
(2E)-Hexenoyl-CoA; 3-Hydroxyhexanoyl-CoA; 3-Oxohexanoyl-CoA; Acetyl-CoA; Adenosine monophosphate; Adenosine triphosphate; an oxidized electron-transfer flavoprotein ; Butyryl-CoA; Caproic acid; Coenzyme A; Fatty acid; Hexanoyl-CoA; Hydrogen Ion; NAD; NADH; Protein; Reduced electron-transfer flavoprotein; Water

Summary:
Fatty acid oxidation is also known as beta-oxidation. Fatty acids are an important energy source because they are anhydrous and can be reduced. Fatty acids are good sources of energy as they yield more energy than carbohydrates. The fatty acid oxidation pathway degrades fatty acids into acetyl-CoA under anaerobic and aerobic conditions. Enzymes of this pathway can process short and long chain fatty acids. The first step in the pathway is the conversion of acyl-CoA to enoyl-CoA. The pathway continues in a cycle, each turn removing two carbon atoms from the input acyl-CoA to produce acetyl-CoA. Each turn also produces NADH.

Pathway: Fatty Acid Oxidation (Hexanoate) (SMP0643861)